Valine, leucine, and isoleucine metabolism in Enterococcus dispar ATCC 51266
Subsystem of AGORA2 Enterococcus dispar ATCC 51266, a genome-scale metabolic model of Enterococcus dispar ATCC 51266, version 2.01. It holds 23 reactions and 15 genes.

1. dihydroxy-acid dehydratase (2,3-dihydroxy-3-methylbutanoate) (DHAD1), EC 4.2.1.9
   (R)-2,3-Dihydroxy-3-methylbutanoate -> 3-methyl-2-oxobutanoate + H2O  (cytosol)
   Genes: 1139219.4.103.peg

2. 3-methyl-2-oxobutanoate synthase (3MOBS), EC 2.3.3.13, 4.1.3.12
   3-Carboxy-3-hydroxy-4-methylpentanoate + CoA + H+ <-> 3-methyl-2-oxobutanoate + Acetyl-CoA + H2O  (cytosol)
   Genes: 1139219.4.1225.peg

3. Valine Transaminase (VALTA), EC 2.6.1.42, 2.6.1.6
   2-Oxoglutarate + L-valine <-> 3-methyl-2-oxobutanoate + L-glutamate  (cytosol)
   Genes: 1139219.4.914_18.peg

4. Isoleucine Transaminase (ILETA), EC 2.6.1.42
   2-Oxoglutarate + L-isoleucine <-> 3-methyl-2-oxopentanoate + L-glutamate  (cytosol)
   Genes: 1139219.4.914_18.peg

5. 2-oxoisovalerate dehydrogenase (acylating; 3-methyl-2-oxopentanoate) (OIVD3), EC 1.2.1.25
   3-methyl-2-oxopentanoate + CoA + NAD+ -> 2-methylbutanoyl-CoA(4-) + CO2 + NADH  (cytosol)

6. Leucine Transaminase (LEUTA), EC 2.6.1.42, 2.6.1.6, 2.6.1.67
   2-Oxoglutarate + L-leucine <-> 4-methyl-2-oxopentanoate + L-glutamate  (cytosol)
   Genes: 1139219.4.914_18.peg

7. 2-oxoisovalerate dehydrogenase (acylating; 4-methyl-2-oxopentaoate) (OIVD1r), EC 1.2.1.25
   4-methyl-2-oxopentanoate + CoA + NAD+ <-> CO2 + Isovaleryl-CoA + NADH  (cytosol)

8. (2R,3S)-3-methylmalate:NAD+ oxidoreductase (IPMD2)
   D-erythro-3-Methylmalate + NAD+ -> 2-Oxobutanoate + CO2 + NADH  (cytosol)
   Genes: 1139219.4.1224.peg

9. (S)-2-Aceto-2-hydroxybutanoate pyruvate-lyase (carboxylating) (ACHBPL), EC 2.2.1.6
   2-Oxobutanoate + Hydroxy ethyl Thiamin diphosphate <-> (S)-2-Aceto-2-hydroxybutanoate + Thiamine diphosphate  (cytosol)
   Genes: 1139219.4.104_6.peg or 1139219.4.105_7.peg

10. (S)-2-Aceto-2-hydroxybutanoate isomerase (2AHBUTI), EC 1.1.1.86, 5.4.99.3
   (S)-2-Aceto-2-hydroxybutanoate <-> (R)-3-Hydroxy-3-methyl-2-oxopentanoate  (cytosol)
   Genes: g.29867.CDS.954 or g.29867.CDS.954

11. (R)-2,3-Dihydroxy-3-methylpentanoate:NADP+ oxidoreductase (23DHMPO), EC 1.1.1.86
   (R)-2,3-Dihydroxy-3-methylpentanoate + NADP+ <-> (R)-3-Hydroxy-3-methyl-2-oxopentanoate + H+ + NADPH  (cytosol)
   Genes: g.29867.CDS.954 or g.29867.CDS.954

12. ketol-acid reductoisomerase (2-Acetolactate) (KARA2), EC 1.1.1.86
   (S)-2-Aceto-2-hydroxybutanoate + H+ + NADPH <-> (R)-2,3-Dihydroxy-3-methylpentanoate + NADP+  (cytosol)
   Genes: 1139219.4.106.peg

13. Dihydroxy-acid dehydratase (2,3-dihydroxy-3-methylpentanoate) (DHAD2), EC 4.2.1.9
   (R)-2,3-Dihydroxy-3-methylpentanoate -> 3-methyl-2-oxopentanoate + H2O  (cytosol)
   Genes: 1139219.4.103.peg

14. pyruvatethiamin diphosphate acetaldehydetransferase (ACLS_a), EC 2.2.1.6
   H+ + Pyruvate + Thiamine diphosphate -> CO2 + Hydroxy ethyl Thiamin diphosphate  (cytosol)
   Genes: 1139219.3.peg.1057 or 1139219.3.peg.1058 or 1139219.3.peg.726

15. 2-Acetolactate pyruvate-lyase (carboxylating) (ACLS_b), EC 2.2.1.6
   (S)-2-Acetolactate + Thiamine diphosphate <-> Hydroxy ethyl Thiamin diphosphate + Pyruvate  (cytosol)
   Genes: 1139219.4.104_6.peg or 1139219.4.105_7.peg

16. Lipoamide synthase (LPAMS), EC 1.2.4.1
   S-Acetyldihydrolipoamide + Thiamine diphosphate -> Hydroxy ethyl Thiamin diphosphate + lipoamide  (cytosol)
   Genes: g.29867.CDS.581 and g.29867.CDS.54

17. 3-isopropylmalate dehydrogenase (EC 1.1.1.85) (IPMDr)
   3-Carboxy-2-hydroxy-4-methylpentanoate + NAD+ <-> 3-Carboxy-4-methyl-2-oxopentanoate + H+ + NADH  (cytosol)
   Genes: 1139219.4.1224.peg

18. 2-Oxo-4-methyl-3-carboxypentanoate decarboxylation (OMCDC), EC 1.1.1.85
   3-Carboxy-4-methyl-2-oxopentanoate + H+ -> 4-methyl-2-oxopentanoate + CO2  (cytosol)

19. 3-isopropylmalate dehydratase (IPPMIa), EC 4.2.1.33
   3-Carboxy-2-hydroxy-4-methylpentanoate <-> 2-Isopropylmaleate + H2O  (cytosol)
   Genes: 1139219.4.1222_16.peg or 1139219.4.1223_15.peg

20. 2-isopropylmalate hydratase (IPPMIb), EC 4.2.1.33
   2-Isopropylmaleate + H2O <-> 3-Carboxy-3-hydroxy-4-methylpentanoate  (cytosol)
   Genes: 1139219.4.1222_16.peg or 1139219.4.1223_15.peg

21. ketol-acid reductoisomerase (2,3-dihydroxy-3-methylbutanoate) (KARA1), EC 1.1.1.86
   (R)-2,3-Dihydroxy-3-methylbutanoate + NADP+ <-> (S)-2-Acetolactate + H+ + NADPH  (cytosol)
   Genes: 1139219.4.106.peg

22. (S)-2-Acetolactate isomerase (ALACI), EC 5.4.99.3, 1.1.1.86
   (S)-2-Acetolactate <-> 2-Oxo-3-hydroxyisovalerate  (cytosol)
   Genes: 1139219.4.106.peg

23. ketol-acid reductoisomerase (2,3-dihydroxy-3-methylbutanoate) (KARA3), EC 1.1.1.86
   (R)-2,3-Dihydroxy-3-methylbutanoate + NADP+ <-> 2-Oxo-3-hydroxyisovalerate + H+ + NADPH  (cytosol)
   Genes: 1139219.4.106.peg

Genes: g.29867.CDS.954, 1139219.4.1225.peg, 1139219.4.104_6.peg, 1139219.4.105_7.peg, 1139219.3.peg.1057, 1139219.3.peg.1058, 1139219.3.peg.726, 1139219.4.106.peg, 1139219.4.103.peg, 1139219.4.914_18.peg, 1139219.4.1224.peg, 1139219.4.1222_16.peg, 1139219.4.1223_15.peg, g.29867.CDS.581, g.29867.CDS.54